One subsystem of Gut microbiome atlas model msp_0834, a genome-scale metabolic model of unclassified Dialister (metagenomic species pangenome msp_0834): 4 reactions.
The model file names no subsystems; reactions are grouped by the subsystem or pathway that their identifiers have in BiGG, VMH, KEGG or MetaCyc, so a group may be only a fragment of its pathway.

reaction | equation | compartment | EC | gene rule | PMID
Hydrogen:(acceptor) oxidoreductase | Coenzyme F420 + H2 → Reduced coenzyme F420 | cytosol | 1.12.98.1 | - | -
ATP:D-fructose-6-phosphate 1-phosphotransferase | ATP + D-fructose-6-phosphate → ADP + D-fructose-1,6-bisphosphate | cytosol | 2.7.1.11 | - | -
D-Fructose-1,6-bisphosphate 1-phosphohydrolase | H2O + D-fructose-1,6-bisphosphate → Phosphate + H+ + D-fructose-6-phosphate | cytosol | 3.1.3.11 | - | -
D-Fructose-1,6-bisphosphate D-glyceraldehyde-3-phosphate-lyase | D-fructose-1,6-bisphosphate ⇌ Glycerone-phosphate + Glyceraldehyde3-phosphate | cytosol | 4.1.2.13 | - | -

Subsystem: Methane metabolism